A KEGG organism pathway
Organism: Phaeobacter inhibens DSM 17395 (Prokaryotes > Bacteria > Alphaproteobacteria > Phaeobacter)
Derived from the reference map by orthology, which does not show that the pathway is active here.

## Reactions
* L-Asparaginyl-tRNA(Asn) => L-Aspartyl-tRNA(Asn). L-Asparaginyl-tRNA(Asn) + L-Glutamate + Orthophosphate + ADP <=> L-Aspartyl-tRNA(Asn) + L-Glutamine + ATP + H2O (R04212, EC 6.3.5.6). Catalysed by aspartyl-tRNA(Asn)/glutamyl-tRNA(Gln) amidotransferase subunit A: PGA1_c33270; aspartyl-tRNA(Asn)/glutamyl-tRNA(Gln) amidotransferase subunit B: gatB (PGA1_c09840); aspartyl-tRNA(Asn)/glutamyl-tRNA(Gln) amidotransferase subunit C: gatC (PGA1_c21980).
* Glutaminyl-tRNA => L-Glutamyl-tRNA(Gln). Glutaminyl-tRNA + L-Glutamate + Orthophosphate + ADP <=> L-Glutamyl-tRNA(Gln) + L-Glutamine + ATP + H2O (R03905, EC 6.3.5.7). Catalysed by aspartyl-tRNA(Asn)/glutamyl-tRNA(Gln) amidotransferase subunit A: PGA1_c33270; aspartyl-tRNA(Asn)/glutamyl-tRNA(Gln) amidotransferase subunit B: gatB; aspartyl-tRNA(Asn)/glutamyl-tRNA(Gln) amidotransferase subunit C: gatC.
* L-Glutamate => L-Glutamyl-tRNA(Glu). tRNA(Glu) + L-Glutamate + ATP <=> L-Glutamyl-tRNA(Glu) + Diphosphate + AMP (R05578, EC 6.1.1.17). Catalysed by glutamyl-tRNA synthetase: gltX1 (PGA1_c16960), gltX2 (PGA1_c26430).

## Other genes on the map
* trnA1 (PGA1_c00120): tRNA-Ala [K14218]
* trnA2 (PGA1_c25690): tRNA-Ala [K14218]
* trnA3 (PGA1_c28640): tRNA-Ala [K14218]
* trnA4 (PGA1_c30590): tRNA-Ala [K14218]
* trnA5 (PGA1_c32360): tRNA-Ala [K14218]
* trnR (PGA1_262p01070): tRNA-Arg [K14219]
* trnR1 (PGA1_c02200): tRNA-Arg [K14219]
* trnR2 (PGA1_c16030): tRNA-Arg [K14219]
* trnR3 (PGA1_c25830): tRNA-Arg [K14219]
* trnR4 (PGA1_c33860): tRNA-Arg [K14219]
* trnN1 (PGA1_c13040): tRNA-Asn [K14220]
* trnN2 (PGA1_c16650): tRNA-Asn [K14220]
* trnD1 (PGA1_c20370): tRNA-Asp [K14221]
* trnD2 (PGA1_c20380): tRNA-Asp [K14221]
* trnD3 (PGA1_c20390): tRNA-Asp [K14221]
* trnC (PGA1_c22650): tRNA-Cys [K14222]
* trnQ (PGA1_c02680): tRNA-Gln [K14223]
* trnE1 (PGA1_c08610): tRNA-Glu [K14224]
* trnE2 (PGA1_c08620): tRNA-Glu [K14224]
* trnG1 (PGA1_c09360): tRNA-Gly [K14225]
* trnG2 (PGA1_c09370): tRNA-Gly [K14225]
* trnG3 (PGA1_c09400): tRNA-Gly [K14225]
* trnG4 (PGA1_c15190): tRNA-Gly [K14225]
* trnG5 (PGA1_c22590): tRNA-Gly [K14225]
* trnH (PGA1_c08980): tRNA-His [K14226]
* trnI1 (PGA1_c00130): tRNA-Ile [K14227]
* trnI2 (PGA1_c25680): tRNA-Ile [K14227]
* trnI3 (PGA1_c28630): tRNA-Ile [K14227]
* trnI4 (PGA1_c32350): tRNA-Ile [K14227]
* trnL1 (PGA1_c06760): tRNA-Leu [K14228]
* trnL2 (PGA1_c11780): tRNA-Leu [K14228]
* trnL3 (PGA1_c16330): tRNA-Leu [K14228]
* trnL4 (PGA1_c18690): tRNA-Leu [K14228]
* trnL5 (PGA1_c36030): tRNA-Leu [K14228]
* trnL6 (PGA1_c36040): tRNA-Leu [K14228]
* trnK (PGA1_c33940): tRNA-Lys [K14229]
* trnM1 (PGA1_c00160): tRNA-Met [K14230]
* trnM2 (PGA1_c13230): tRNA-Met [K14230]
* trnM3 (PGA1_c25650): tRNA-Met [K14230]
* trnM4 (PGA1_c28600): tRNA-Met [K14230]
* trnM5 (PGA1_c30300): tRNA-Met [K14230]
* trnM6 (PGA1_c32320): tRNA-Met [K14230]
* trnF (PGA1_c31085): tRNA-Phe [K14231]
* trnP1 (PGA1_c11210): tRNA-Pro [K14232]
* trnP2 (PGA1_c16770): tRNA-Pro [K14232]
* trnP3 (PGA1_c29850): tRNA-Pro [K14232]
* trnS1 (PGA1_c05050): tRNA-Ser [K14233]
* trnS2 (PGA1_c08040): tRNA-Ser [K14233]
* trnS3 (PGA1_c13980): tRNA-Ser [K14233]
* trnS4 (PGA1_c15450): tRNA-Ser [K14233]
* trnT1 (PGA1_c07660): tRNA-Thr [K14234]
* trnT2 (PGA1_c31240): tRNA-Thr [K14234]
* trnT3 (PGA1_c35530): tRNA-Thr [K14234]
* trnW (PGA1_c01340): tRNA-Trp [K14235]
* trnV1 (PGA1_c20410): tRNA-Val [K14237]
* trnV2 (PGA1_c20480): tRNA-Val [K14237]
* trnV3 (PGA1_c32490): tRNA-Val [K14237]
* gatA (PGA1_c21970): glutamyl-tRNA(Gln) amidotransferase subunit

The pathway described above: Aminoacyl-tRNA biosynthesis - Phaeobacter inhibens DSM 17395
KEGG pathway pga00970
Class: Genetic Information Processing > Translation
